AGORA2 Bradyrhizobium yuanmingense BR3267: Sulfur metabolism
Organism: Bradyrhizobium yuanmingense BR3267
7 reactions and 20 genes.

- ATP + GTP + Water + sulfate => 5-adenylyl sulfate(2-) + GDP + hydrogenphosphate + Diphosphate in the cytosol. Sulfate adenyltransferase (EC 2.7.7.4), encoded by (AOQ72_RS00535 or AOQ72_RS17470 or AOQ72_RS10815) and (AOQ72_RS17465 or AOQ72_RS00540 or AOQ72_RS10820).
- AMP + Flavin adenine dinucleotide oxidized + 2 proton + Sulfite <=> 5-adenylyl sulfate(2-) + Flavin adenine dinucleotide reduced in the cytosol. AMP,sulfite:(FAD) oxidoreductase (EC 1.8.99.2), encoded by AOQ72_RS32125 and AOQ72_RS32120.
- 3 Water + Hydrogen sulfide + 3 Nicotinamide adenine dinucleotide phosphate <=> 5 proton + 3 Nicotinamide adenine dinucleotide phosphate - reduced + Sulfite in the cytosol. sulfite reductase (NADPH2) (EC 1.8.2.2), encoded by AOQ72_RS09355 and AOQ72_RS17450.
- 2-Oxoglutarate + O2 + Taurine => Aminoacetaldehyde + Carbon dioxide + proton + Sulfite + Succinate in the cytosol. Taurine dioxygenase (EC 1.14.11.17), encoded by AOQ72_RS01530 or AOQ72_RS05070 or AOQ72_RS35065 or AOQ72_RS33450.
- Reduced FMN + O2 + Taurine => Aminoacetaldehyde + FMN + Water + proton + Sulfite in the cytosol. FMN-dependent monooxygenase taurine, encoded by AOQ72_RS16215.
- Water + Phosphoadenosine phosphosulfate + Reduced thioredoxin => AMP + 2 proton + hydrogenphosphate + Sulfite + Oxidized thioredoxin in the cytosol. AMP,sulfite:thioredoxin-disulfide oxidoreductase(adenosine-5-phosphosulfate-forming) (EC 1.8.4.10), encoded by AOQ72_RS17440 and AOQ72_RS17440.
- proton + Nicotinamide adenine dinucleotide phosphate - reduced + Oxidized thioredoxin <=> Nicotinamide adenine dinucleotide phosphate + Reduced thioredoxin in the cytosol. Thioredoxin reductase (EC 1.8.1.9), encoded by AOQ72_RS13390 or AOQ72_RS14335 or AOQ72_RS22065 or AOQ72_RS26800.

Genes: AOQ72_RS32125, AOQ72_RS32120, AOQ72_RS17440, AOQ72_RS00535, AOQ72_RS17470, AOQ72_RS10815, AOQ72_RS17465, AOQ72_RS00540, AOQ72_RS10820, AOQ72_RS09355, AOQ72_RS17450, AOQ72_RS01530, AOQ72_RS05070, AOQ72_RS35065, AOQ72_RS33450, AOQ72_RS16215, AOQ72_RS13390, AOQ72_RS14335, AOQ72_RS22065, AOQ72_RS26800